MapMan bin: Phytohormone action > ethylene > biosynthesis > 1-aminocyclopropane-1-carboxylate (ACC) synthase
Species: Solanum tuberosum
Database: MapMan bin assignment (PLAZA 5.0)
Identifier: 11.5.1.1
Parent bin: Phytohormone action > ethylene > biosynthesis

Genes assigned to this bin (12):
- LOC102582710 (1-aminocyclopropane-1-carboxylate synthase-like)
- LOC102583502 (1-aminocyclopropane-1-carboxylate synthase 3)
- PGSC0003DMG400005479
- LOC102605100 (1-aminocyclopropane-1-carboxylate synthase 7)
- LOC102606459 (1-aminocyclopropane-1-carboxylate synthase 3)
- STACS5 (1-aminocyclopropane-1-carboxylate synthase)
- LOC102588307 (1-aminocyclopropane-1-carboxylate synthase-like)
- PGSC0003DMG400003331
- LOC102583042 (1-aminocyclopropane-1-carboxylate synthase-like)
- LOC102584590 (1-aminocyclopropane-1-carboxylate synthase 3)
- LOC102577574 (1-aminocyclopropane-1-carboxylate synthase 2)
- PGSC0003DMG400017039
